One subsystem of Path2Models BMID000000142276, a genome-scale metabolic model of Dictyostelium purpureum: 3 reactions and 3 genes.
The model assigns no subsystems; reactions are grouped by the KEGG pathway of their KEGG reaction, so a group may be only a fragment of its pathway. Arrows are two-way because the pipeline did not curate directions.

- H2O + L-glutamine zwitterion <-> NH4(+) + L-glutamate in the intracellular. L-Glutamine amidohydrolase (EC 1.4.1.13, 1.4.7.1, 3.5.1.2, 3.5.1.38, 4.3.3.6, 6.3.5.4, 6.3.5.5), encoded by DICPUDRAFT_93892.
- H2O + NAD(+) + L-glutamate <-> H(+) + NADH(2-) + NH4(+) + 2-oxoglutarate in the intracellular. L-glutamate:NAD+ oxidoreductase (deaminating) (EC 1.4.1.2, 1.4.1.3, 1.4.1.4), encoded by DICPUDRAFT_94010 or DICPUDRAFT_55370.
- H2O + NADP(+) + L-glutamate <-> H(+) + NH4(+) + 2-oxoglutarate + NADPH in the intracellular. L-Glutamate:NADP+ oxidoreductase (deaminating) (EC 1.4.1.13, 1.4.1.2, 1.4.1.3, 1.4.1.4), encoded by DICPUDRAFT_55370 or DICPUDRAFT_94010.

Genes: DICPUDRAFT_94010, DICPUDRAFT_55370, DICPUDRAFT_93892

Subsystem: D-Glutamine and D-glutamate metabolism